Organism: Chenopodium quinoa
Source: MapMan bin assignment (PLAZA 5.0)

Genes assigned to this bin (4):
LOC110739305, LOC110734183, LOC110732951, LOC110727816

MapMan bin: Protein biosynthesis > organelle machinery > translation termination > peptide chain release factor (PrfA)
Identifier: 17.7.5.1
Parent bin: Protein biosynthesis > organelle machinery > translation termination
